MapMan bin: Protein biosynthesis > organelle machinery > mitochondrial ribosome biogenesis > small ribosomal subunit proteome > component uS9m
Species: Marchantia polymorpha
Database: MapMan bin assignment (MapMan store resource 538)
Identifier: 17.6.1.3.8
Parent bin: Protein biosynthesis > organelle machinery > mitochondrial ribosome biogenesis > small ribosomal subunit proteome

Genes assigned to this bin (1):
- mapoly0187s0001
